UMP biosynthesis via salvage pathway in Marinithermus hydrothermalis DSM 14884

Class: Pyrimidine metabolism. Proteins placed by automatic annotation (unreviewed entries).

Sub-pathway: UMP from uracil
Step 1 of 1: uracil phosphoribosyltransferase (EC 2.4.2.9). Genes: upp (Marky_1580, F2NQV1)
  UMP + diphosphate = 5-phospho-alpha-D-ribose 1-diphosphate + uracil [RHEA:13017]

Sub-pathway: UMP from uridine
Step 1 of 1: uridine/cytidine kinase (EC 2.7.1.48). Genes: udk (Marky_0973, F2NL98)
  uridine + ATP = UMP + ADP + H(+) [RHEA:16825]
  cytidine + ATP = CMP + ADP + H(+) [RHEA:24674]
